Lysine biosynthesis - Kaistella jeonii
KEGG pathway cjg00300
Organism: Kaistella jeonii (Prokaryotes > Bacteria > Bacteroidota > Kaistella)
Derived from the reference map by orthology, which does not show that the pathway is active here.
Class: Metabolism > Amino acid metabolism

Lysine biosynthesis, succinyl-DAP pathway, aspartate => lysine (module M00016, partly present)
1) L-Aspartate => 4-Phospho-L-aspartate. ATP + L-Aspartate <=> ADP + 4-Phospho-L-aspartate (R00480, EC 2.7.2.4). Catalysed by aspartate kinase: thrA_2 (NCTC13459_02774); bifunctional aspartokinase / homoserine dehydrogenase 1: thrA_1 (NCTC13459_01669).
2) 4-Phospho-L-aspartate => L-Aspartate 4-semialdehyde. L-Aspartate 4-semialdehyde + Orthophosphate + NADP+ <=> 4-Phospho-L-aspartate + NADPH + H+ (R02291, EC 1.2.1.11). Catalysed by aspartate-semialdehyde dehydrogenase: asd (NCTC13459_01850).
3) L-Aspartate 4-semialdehyde => (2S,4S)-4-Hydroxy-2,3,4,5-tetrahydrodipicolinate. L-Aspartate 4-semialdehyde + Pyruvate <=> (2S,4S)-4-Hydroxy-2,3,4,5-tetrahydrodipicolinate + H2O (R10147, EC 4.3.3.7). Catalysed by 4-hydroxy-tetrahydrodipicolinate synthase: dapA (NCTC13459_02907).
4) (2S,4S)-4-Hydroxy-2,3,4,5-tetrahydrodipicolinate => 2,3,4,5-Tetrahydrodipicolinate. 2,3,4,5-Tetrahydrodipicolinate + NAD+ + H2O <=> (2S,4S)-4-Hydroxy-2,3,4,5-tetrahydrodipicolinate + NADH + H+ (R04198, EC 1.17.1.8). Catalysed by 4-hydroxy-tetrahydrodipicolinate reductase: dapB (NCTC13459_00134). Alternatively: 2,3,4,5-Tetrahydrodipicolinate + NADP+ + H2O <=> (2S,4S)-4-Hydroxy-2,3,4,5-tetrahydrodipicolinate + NADPH + H+ (R04199, EC 1.17.1.8). Catalysed by 4-hydroxy-tetrahydrodipicolinate reductase: dapB.
5) 2,3,4,5-Tetrahydrodipicolinate => N-Succinyl-2-L-amino-6-oxoheptanedioate. Succinyl-CoA + 2,3,4,5-Tetrahydrodipicolinate + H2O <=> CoA + N-Succinyl-2-L-amino-6-oxoheptanedioate (R04365, EC 2.3.1.117). Catalysed by 2,3,4,5-tetrahydropyridine-2,6-dicarboxylate N-succinyltransferase: dapD (NCTC13459_00212).
6) N-Succinyl-2-L-amino-6-oxoheptanedioate <=> N-Succinyl-LL-2,6-diaminoheptanedioate. N-Succinyl-LL-2,6-diaminoheptanedioate + 2-Oxoglutarate <=> N-Succinyl-2-L-amino-6-oxoheptanedioate + L-Glutamate (R04475, EC 2.6.1.17). Catalysed by acetylornithine/N-succinyldiaminopimelate aminotransferase: argD (NCTC13459_01144).
7) N-Succinyl-LL-2,6-diaminoheptanedioate => LL-2,6-Diaminoheptanedioate. Reaction R02734. No gene is listed for this step.
8) LL-2,6-Diaminoheptanedioate <=> meso-2,6-Diaminoheptanedioate (R02735, EC 5.1.1.7). Catalysed by diaminopimelate epimerase: dapF (NCTC13459_00071).
9) meso-2,6-Diaminoheptanedioate => L-Lysine. meso-2,6-Diaminoheptanedioate <=> L-Lysine + CO2 (R00451, EC 4.1.1.20). Catalysed by diaminopimelate decarboxylase: lysA (NCTC13459_02251).

Further reactions
- meso-2,6-Diaminoheptanedioate => UDP-N-acetylmuramoyl-L-alanyl-gamma-D-glutamyl-meso-2,6-diaminopimelate. ATP + UDP-N-acetylmuramoyl-L-alanyl-D-glutamate + meso-2,6-Diaminoheptanedioate <=> ADP + Orthophosphate + UDP-N-acetylmuramoyl-L-alanyl-gamma-D-glutamyl-meso-2,6-diaminopimelate (R02788, EC 6.3.2.13). Catalysed by UDP-N-acetylmuramoyl-L-alanyl-D-glutamate--2,6-diaminopimelate ligase: murE (NCTC13459_01987).
- UDP-N-acetylmuramoyl-L-alanyl-gamma-D-glutamyl-meso-2,6-diaminopimelate => UDP-N-acetylmuramoyl-L-alanyl-D-glutamyl-6-carboxy-L-lysyl-D-alanyl-D-alanine. ATP + UDP-N-acetylmuramoyl-L-alanyl-gamma-D-glutamyl-meso-2,6-diaminopimelate + D-Alanyl-D-alanine <=> ADP + Orthophosphate + UDP-N-acetylmuramoyl-L-alanyl-D-glutamyl-6-carboxy-L-lysyl-D-alanyl-D-alanine (R04617, EC 6.3.2.10). Catalysed by Alr-MurF fusion protein: alr (NCTC13459_02059); UDP-N-acetylmuramoyl-tripeptide--D-alanyl-D-alanine ligase: murF (NCTC13459_00038).
- L-Homoserine <=> L-Aspartate 4-semialdehyde. L-Homoserine + NAD+ <=> L-Aspartate 4-semialdehyde + NADH + H+ (R01773, EC 1.1.1.3). Catalysed by bifunctional aspartokinase / homoserine dehydrogenase 1: thrA_1.
- L-Homoserine <=> L-Aspartate 4-semialdehyde. L-Homoserine + NADP+ <=> L-Aspartate 4-semialdehyde + NADPH + H+ (R01775, EC 1.1.1.3). Catalysed by bifunctional aspartokinase / homoserine dehydrogenase 1: thrA_1.

Compounds on the reference map, across all species
Acetyl-CoA; 2-Oxoglutarate; L-Lysine; L-Aspartate; L-Homoserine; 2-Oxoadipate; L-Aspartate 4-semialdehyde; N6-(L-1,3-Dicarboxypropyl)-L-lysine; LL-2,6-Diaminoheptanedioate; meso-2,6-Diaminoheptanedioate; L-2-Aminoadipate; (R)-2-Hydroxybutane-1,2,4-tricarboxylate; 4-Phospho-L-aspartate; L-2-Amino-6-oxoheptanedioate; 2,3,4,5-Tetrahydrodipicolinate; (Z)-But-1-ene-1,2,4-tricarboxylate; L-2-Aminoadipate 6-semialdehyde; N6-Acetyl-LL-2,6-diaminoheptanedioate; N-Succinyl-LL-2,6-diaminoheptanedioate; N-Succinyl-2-L-amino-6-oxoheptanedioate; UDP-N-acetylmuramoyl-L-alanyl-gamma-D-glutamyl-meso-2,6-diaminopimelate; UDP-N-acetylmuramoyl-L-alanyl-D-glutamyl-6-carboxy-L-lysyl-D-alanyl-D-alanine; alpha-Aminoadipoyl-S-acyl enzyme; N-Acetyl-L-2-amino-6-oxopimelate; L-2-Aminoadipate adenylate; Homoisocitrate; L-Pyrrolysine; LysW-gamma-L-alpha-aminoadipate; LysW-gamma-L-alpha-aminoadipyl 6-phosphate; LysW-gamma-L-alpha-aminoadipate 6-semialdehyde; LysW-gamma-L-lysine; (2S,4S)-4-Hydroxy-2,3,4,5-tetrahydrodipicolinate; (2R,3R)-3-Methylornithine; (2R,3R)-3-Methylornithinyl-N6-lysine; (2R,3R)-3-Methylglutamyl-5-semialdehyde-N6-lysine

Related pathways
- Glycolysis / Gluconeogenesis; Citrate cycle (TCA cycle); Alanine, aspartate and glutamate metabolism; Glycine, serine and threonine metabolism; Lysine degradation; Peptidoglycan biosynthesis; Pyruvate metabolism
